Organism: Aspergillus niger CBS 513.88. Proteins placed by automatic annotation (unreviewed entries).

Sub-pathway: D-xylulose 5-phosphate from L-arabinose (fungal route)
Step 4 of 5: D-xylulose reductase (EC 1.1.1.9). Genes: An05g02260 (A2QL21), An07g01290 (A2QM95), An15g04610 (A2R5K3), An16g01710 (A2R6Z2)
  xylitol + NAD(+) = D-xylulose + NADH + H(+) [RHEA:20433]
Step 4 of 5: D-xylulose reductase (EC 1.1.1.9); L-arabinitol 4-dehydrogenase (EC 1.1.1.12). Genes: An03g05190 (A2QH11)
  xylitol + NAD(+) = D-xylulose + NADH + H(+) [RHEA:20433]
  L-arabinitol + NAD(+) = L-xylulose + NADH + H(+) [RHEA:16381]

Not placed at a step:
Other members. Genes: An09g03900 (A2QU04), An14g03510 (A2R396), An08g09380 (A5AB83)

Pathway: L-arabinose degradation via L-arabinitol (carbohydrate degradation) in Aspergillus niger CBS 513.88.
